Pathway: Basal transcription factors - Salinigranum rubrum
KEGG pathway srub03022
Organism: Salinigranum rubrum (Prokaryotes > Archaea > Methanobacteriota > Salinigranum)
Derived from the reference map by orthology, which does not show that the pathway is active here.
Class: Genetic Information Processing > Transcription

## Genes
  C2R22_04460: transcription initiation factor IIB 3 [K03124]
  C2R22_04775: transcription initiation factor IIB 2 [K03124]
  C2R22_06700: transcription initiation factor IIB 2 [K03124]
  C2R22_09030: transcription initiation factor IIB 3 [K03124]
  C2R22_09150: transcription initiation factor IIB 2 [K03124]
  C2R22_22980: transcription initiation factor IIB [K03124]
  C2R22_13225: transcription initiation factor IIB 2 [K03124]
  C2R22_23785: transcription initiation factor IIB [K03124]
  C2R22_22470: transcription initiation factor IIB 2 [K03124]
  C2R22_24020: transcription initiation factor IIB [K03124]
  C2R22_19075: transcription initiation factor IIB [K03124]
  C2R22_10665: TATA-box-binding protein [K03120]
  C2R22_19470: TATA-box-binding protein [K03120]
  C2R22_23275: TATA-box-binding protein [K03120]
  C2R22_07505: transcription factor [K03136]
  C2R22_10685: DEAD/DEAH box helicase [K10843; EC 5.6.2.4]
  C2R22_20815: helicase [K10844; EC 5.6.2.3]
